EMBL GEMs Nocardioides alpinus CGMCC 1 10697: Polyprenyl Metabolism
Organism: Nocardioides alpinus CGMCC 1 10697
5 reactions and 2 genes.
The model file names no subsystems; reactions are grouped by the subsystem or pathway that their identifiers have in BiGG, VMH, KEGG or MetaCyc, so a group may be only a fragment of its pathway.

1. DCPDPS
   Farnesyl diphosphate + 7 Isopentenyl diphosphate → 7 Diphosphate + (E,E,E,E,E,E,E,Z,Z) Decaprenyl diphosphate  (cytosol)

2. UDPDPS2
   Isopentenyl diphosphate + (E,E,E,E,E,E,E,Z,Z) Decaprenyl diphosphate → Diphosphate + Undecaprenyl diphosphate  (cytosol)
   Genes: WP_091197061.1

3. Decaprenyl synthase (DPPS), EC 2.5.1.91
   Farnesyl diphosphate + 7 Isopentenyl diphosphate → 7 Diphosphate + All trans Decaprenyl diphosphate  (cytosol)

4. Undecaprenyl-diphosphate synthase (UDPDPS)
   Isopentenyl diphosphate + All trans Decaprenyl diphosphate → Diphosphate + Undecaprenyl diphosphate  (cytosol)
   Genes: WP_091197061.1

5. 2C-methyl-D-erythritol 2,4 cyclodiphosphate dehydratase (MECDPDH)
   2-C-methyl-D-erythritol 2,4-cyclodiphosphate + H+ → 1-hydroxy-2-methyl-2-(E)-butenyl 4-diphosphate + H2O  (cytosol)
   Genes: WP_091196063.1